Organism: Sequoiadendron giganteum
Source: MapMan bin assignment (PLAZA 5.0)

Genes assigned to this bin (3):
- SEGI_34192
- SEGI_32896
- SEGI_17426

MapMan bin: External stimuli response > light > UV-A/blue light > phototropin-mediated photoperception > phototropin signalling factor (PKS)
Identifier: 26.1.2.2.3
Parent bin: External stimuli response > light > UV-A/blue light > phototropin-mediated photoperception
